# RNA processing > RNA surveillance > mRNA deadenylation-dependent decay > mRNA decapping complex > regulatory component DCP5

Organism: Setaria italica
Source: MapMan bin assignment (PLAZA 5.0)

Genes assigned to this bin (1):
- Seita.5G074800

Identifier: 16.4.2.2.3
Parent bin: RNA processing > RNA surveillance > mRNA deadenylation-dependent decay > mRNA decapping complex
